Glycolysis in Myroides phaeus

Class: Carbohydrate degradation. Proteins placed by automatic annotation (unreviewed entries).

Sub-pathway: D-glyceraldehyde 3-phosphate and glycerone phosphate from D-glucose
Step 2 of 4: glucose-6-phosphate isomerase (EC 5.3.1.9). Genes: pgi (SAMN05421818_13510, A0A1G8GYC8)
  alpha-D-glucose 6-phosphate = beta-D-fructose 6-phosphate [RHEA:11816]
Step 3 of 4: 6-phosphofructokinase (EC 2.7.1.11). Genes: pfkA (SAMN05421818_10451, A0A1G8CHC7)
  beta-D-fructose 6-phosphate + ATP = beta-D-fructose 1,6-bisphosphate + ADP + H(+) [RHEA:16109]
Step 4 of 4: fructose-bisphosphate aldolase (EC 4.1.2.13). Genes: SAMN05421818_11319 (A0A1G8EXM6)
  beta-D-fructose 1,6-bisphosphate = D-glyceraldehyde 3-phosphate + dihydroxyacetone phosphate [RHEA:14729]

Sub-pathway: D-glyceraldehyde 3-phosphate from glycerone phosphate
Step 1 of 1: triose-phosphate isomerase (EC 5.3.1.1). Genes: tpiA (SAMN05421818_11740, A0A1G8FKF9)
  D-glyceraldehyde 3-phosphate = dihydroxyacetone phosphate [RHEA:18585]

Sub-pathway: pyruvate from D-glyceraldehyde 3-phosphate
Step 2 of 5: phosphoglycerate kinase (EC 2.7.2.3). Genes: pgk (SAMN05421818_101119, A0A1G8B3P4)
  (2R)-3-phosphoglycerate + ATP = (2R)-3-phospho-glyceroyl phosphate + ADP [RHEA:14801]
Step 3 of 5: phosphoglycerate mutase (2,3-diphosphoglycerate-dependent) (EC 5.4.2.11); phosphoglycerate mutase (2,3-diphosphoglycerate-independent) (EC 5.4.2.12). Genes: gpmI (SAMN05421818_103142, A0A1G8C5I8)
  (2R)-2-phosphoglycerate = (2R)-3-phosphoglycerate [RHEA:15901]
Step 4 of 5: phosphopyruvate hydratase (EC 4.2.1.11). Genes: eno (SAMN05421818_12637, A0A1G8GF51)
  (2R)-2-phosphoglycerate = phosphoenolpyruvate + H2O [RHEA:10164]
Step 5 of 5: pyruvate kinase (EC 2.7.1.40). Genes: SAMN05421818_1211 (A0A1G8G010)
  pyruvate + ATP = phosphoenolpyruvate + ADP + H(+) [RHEA:18157]
